One subsystem of Corynebacterium-Pseudopelargi (paromita98/RECONSTRUCTION-OF-GENOME-SCALE-METABOLIC-MODEL), a genome-scale metabolic model of Corynebacterium pseudopelargi: 19 reactions and 4 genes.

reaction | equation | compartment | EC | gene rule | PMID
acetyl-CoA:phosphate acetyltransferase | Phosphate + Acetyl-CoA <-> CoA + Acetylphosphate | cytosol | 2.3.1.8 | NZ_CP033898_1_289870_290853 | -
ATP:acetate phosphotransferase | ATP + Acetate <-> ADP + Acetylphosphate | cytosol | 2.7.2.1 | NZ_CP033898_1_290857_292050 | -
Ethanol:NAD+ oxidoreductase | NAD + Ethanol <-> H+ + NADH + Acetaldehyde | cytosol | 1.1.1.1 | - | -
Glycerol:NAD+ oxidoreductase | NAD + Glycerol <-> H+ + NADH + D-Glyceraldehyde | cytosol | 1.1.1.21, 1.1.1.139 | NZ_CP033898_1_1696358_1695549 | -
Retinol:NAD+ oxidoreductase | NAD + Retinol <-> H+ + NADH + Retinal | cytosol | 1.1.1.105 | NZ_CP033898_1_7970_8752 | -
Propane-1,3-diol:NAD+ 1-oxidoreductase | H+ + NADH + Propanal <-> NAD + Optal | cytosol | 1.1.1.1 | - | -
Phenylethylalcohol:NAD+ oxidoreductase | NAD + 2-phenylethanol <-> H+ + NADH + alpha-Tolualdehyde | cytosol | 1.1.1.90 | - | -
4-Hydroxyphenylethanol:NAD+ oxidoreductase | NAD + Tyrosol <-> H+ + NADH + 4-Hydroxyphenylacetaldehyde | cytosol | 1.1.1.90 | - | -
rxn03282 | NAD + 5beta-Cholestane-3alpha,7alpha,26-triol <-> H+ + NADH + 3alpha,7alpha-Dihydroxy-5beta-cholestan-26-al | cytosol | 1.1.1.1 | - | -
3,4-Dihydroxyphenylethyleneglycol:NAD+ oxidoreductase | NAD + 3,4-Dihydroxyphenylethyleneglycol <-> H+ + NADH + 3,4-Dihydroxymandelaldehyde | cytosol | 1.1.1.1 | - | -
3-Methylbutanol:NAD(P) oxidoreductase | NAD + Isoamyl alcohol <-> H+ + NADH + 3-Methylbutanal | cytosol | 1.1.1.1 | - | -
1-hydroxymethylnaphthalene:NAD+ oxidoreductase | NAD + 1-Naphthalenemethanol <-> H+ + NADH + 1-Naphthaldehyde | cytosol | 1.1.1.1 | - | -
(2-naphthyl)methanol:NAD+ oxidoreductase | NAD + (2-Naphthyl)methanol <-> H+ + NADH + 2-Naphthaldehyde | cytosol | 1.1.1.1 | - | -
Trichloroethanol:NAD+ oxidoreductase | H+ + NADH + Chloral hydrate -> H2O + NAD + Trichloroethanol | cytosol | 1.1.1.1 | - | -
alcophosphamide:NAD+ oxidoreductase | H+ + NADH + Aldophosphamide <-> NAD + Alcophosphamide | cytosol | 1.1.1.1 | - | -
2-phenyl-1,3-propanediol monocarbamate:NAD+ oxidoreductase | NAD + 2-Phenyl-1,3-propanediol monocarbamate <-> H+ + NADH + 3-Carbamoyl-2-phenylpropionaldehyde | cytosol | 1.1.1.1 | - | -
4-hydroxy-5-phenyltetrahydro-1,3-oxazin-2-one:NAD+ oxidoreductase | NAD + 4-Hydroxy-5-phenyltetrahydro-1,3-oxazin-2-one <-> H+ + NADH + 5-Phenyl-1,3-oxazinane-2,4-dione | cytosol | 1.1.1.1 | - | -
trans-3-Chloro-2-propene-1-ol:NAD+ oxidoreductase | NAD + trans-3-Chloro-2-propene-1-ol <-> H+ + NADH + 3-Chloroallyl aldehyde | cytosol | 1.1.1.1 | - | -
cis-3-Chloro-2-propene-1-ol:NAD+ oxidoreductase | NAD + cis-3-Chloro-2-propene-1-ol <-> H+ + NADH + cis-3-Chloroallyl aldehyde | cytosol | 1.1.1.1 | - | -

Subsystem: ethanolamine utilization